# Lipoic acid metabolism - Parafrankia sp. EAN1pec
KEGG pathway fre00785
Organism: Parafrankia sp. EAN1pec (Prokaryotes > Bacteria > Actinomycetota > Parafrankia)
The steps and any description are KEGG's general ones. This genome's genes are matched to them by orthology.
Class: Metabolism > Metabolism of cofactors and vitamins

Pyruvate oxidation, pyruvate => acetyl-CoA (module M00307, complete in this genome):
Step 1: Pyruvate + Thiamin diphosphate => 2-(alpha-Hydroxyethyl)thiamine diphosphate. Pyruvate + Thiamin diphosphate <=> 2-(alpha-Hydroxyethyl)thiamine diphosphate + CO2 (R00014, EC 1.2.4.1). Catalysed by pyruvate dehydrogenase E1 component: Franean1_1860, Franean1_2228, Franean1_7017.
Step 2: 2-(alpha-Hydroxyethyl)thiamine diphosphate + Enzyme N6-(lipoyl)lysine <=> [Dihydrolipoyllysine-residue acetyltransferase] S-acetyldihydrolipoyllysine + Thiamin diphosphate (R03270, EC 1.2.4.1). Catalysed by pyruvate dehydrogenase E1 component: Franean1_1860, Franean1_2228, Franean1_7017.
Step 3: [Dihydrolipoyllysine-residue acetyltransferase] S-acetyldihydrolipoyllysine => Acetyl-CoA + Enzyme N6-(dihydrolipoyl)lysine. Acetyl-CoA + Enzyme N6-(dihydrolipoyl)lysine <=> CoA + [Dihydrolipoyllysine-residue acetyltransferase] S-acetyldihydrolipoyllysine (R02569, EC 2.3.1.12). Catalysed by pyruvate dehydrogenase E2 component (dihydrolipoyllysine-residue acetyltransferase): Franean1_1779.
  Alternative to steps 1-3: Pyruvate => Acetyl-CoA. Pyruvate + CoA + NAD+ <=> Acetyl-CoA + CO2 + NADH + H+ (R00209, EC 1.2.1.104). Catalysed by pyruvate dehydrogenase E1 component: Franean1_1860, Franean1_2228, Franean1_7017; dihydrolipoyl dehydrogenase: Franean1_1780, Franean1_5475; pyruvate dehydrogenase E2 component (dihydrolipoyllysine-residue acetyltransferase): Franean1_1779.
Step 4: Enzyme N6-(dihydrolipoyl)lysine <=> Enzyme N6-(lipoyl)lysine. Enzyme N6-(dihydrolipoyl)lysine + NAD+ <=> Enzyme N6-(lipoyl)lysine + NADH + H+ (R07618, EC 1.8.1.4). Catalysed by dihydrolipoyl dehydrogenase: Franean1_1780, Franean1_5475.

Lipoic acid biosynthesis, plants and bacteria, octanoyl-ACP => dihydrolipoyl-E2/H (module M00881, complete in this genome):
Step 1: Octanoyl-[acp] => [Lipoyl-carrier protein E2]-N6-octanoyl-L-lysine. Octanoyl-[acp] + Lipoyl-carrier protein E2 <=> [Lipoyl-carrier protein E2]-N6-octanoyl-L-lysine + Acyl-carrier protein (R12427, EC 2.3.1.181). Catalysed by lipoyl(octanoyl) transferase: Franean1_1775.
Step 2: [Lipoyl-carrier protein E2]-N6-octanoyl-L-lysine => Enzyme N6-(dihydrolipoyl)lysine. [Lipoyl-carrier protein E2]-N6-octanoyl-L-lysine + [Fe-S] cluster scaffold protein carrying a [4Fe-4S]2+ cluster + 2 S-Adenosyl-L-methionine + 2 Reduced [2Fe-2S] ferredoxin + 8 H+ <=> Enzyme N6-(dihydrolipoyl)lysine + [Fe-S] cluster scaffold protein + 2 Hydrogen sulfide + 4 Fe2+ + 2 L-Methionine + 2 5'-Deoxyadenosine + 2 Oxidized [2Fe-2S] ferredoxin (R12423, EC 2.8.1.8). Catalysed by lipoyl synthase: Franean1_1774, Franean1_3323.
Step 3: From the substrate of step 1: Octanoyl-[acp] => [Glycine cleavage system H]-N6-octanoyl-L-lysine. Octanoyl-[acp] + Glycine cleavage system H <=> [Glycine cleavage system H]-N6-octanoyl-L-lysine + Acyl-carrier protein (R12428, EC 2.3.1.181). Catalysed by lipoyl(octanoyl) transferase: Franean1_1775.
Step 4: [Glycine cleavage system H]-N6-octanoyl-L-lysine => Dihydrolipoylprotein. [Glycine cleavage system H]-N6-octanoyl-L-lysine + [Fe-S] cluster scaffold protein carrying a [4Fe-4S]2+ cluster + 2 S-Adenosyl-L-methionine + 2 Reduced [2Fe-2S] ferredoxin + 8 H+ <=> Dihydrolipoylprotein + [Fe-S] cluster scaffold protein + 2 Hydrogen sulfide + 4 Fe2+ + 2 L-Methionine + 2 5'-Deoxyadenosine + 2 Oxidized [2Fe-2S] ferredoxin (R12424, EC 2.8.1.8). Catalysed by lipoyl synthase: Franean1_1774, Franean1_3323.

Glycine cleavage system (module M00621, complete in this genome):
Step 1: Glycine + Lipoylprotein <=> [Protein]-S8-aminomethyldihydrolipoyllysine + CO2 (R03425, EC 1.4.4.2). Catalysed by glycine cleavage system P protein (glycine dehydrogenase): Franean1_0647.
Step 2: [Protein]-S8-aminomethyldihydrolipoyllysine + Tetrahydrofolate <=> Dihydrolipoylprotein + 5,10-Methylenetetrahydrofolate + Ammonia (R04125, EC 2.1.2.10). Catalysed by glycine cleavage system T protein (aminomethyltransferase): Franean1_1782.
Step 3: Dihydrolipoylprotein <=> Lipoylprotein. Dihydrolipoylprotein + NAD+ <=> Lipoylprotein + NADH + H+ (R03815, EC 1.8.1.4). Catalysed by dihydrolipoyl dehydrogenase: Franean1_1780, Franean1_5475.
Step 4: From the substrate of step 2: Glycine + Tetrahydrofolate => Ammonia + 5,10-Methylenetetrahydrofolate. Glycine + Tetrahydrofolate + NAD+ <=> 5,10-Methylenetetrahydrofolate + Ammonia + CO2 + NADH + H+ (R01221, EC 1.4.1.27). Catalysed by glycine cleavage system P protein (glycine dehydrogenase): Franean1_0647; dihydrolipoyl dehydrogenase: Franean1_1780, Franean1_5475; glycine cleavage system T protein (aminomethyltransferase): Franean1_1782; glycine cleavage system H protein: Franean1_4998.

Further reactions:
  Links Enzyme N6-(dihydrolipoyl)lysine + 2-Methylpropanoyl-CoA and [Dihydrolipoyllysine-residue (2-methylpropanoyl)transferase] S-(2-methylpropanoyl)dihydrolipoyllysine. 2-Methylpropanoyl-CoA + Enzyme N6-(dihydrolipoyl)lysine <=> CoA + [Dihydrolipoyllysine-residue (2-methylpropanoyl)transferase] S-(2-methylpropanoyl)dihydrolipoyllysine (R02662, EC 2.3.1.168). Catalysed by 2-oxoisovalerate dehydrogenase E2 component (dihydrolipoyl transacylase): Franean1_1595, Franean1_7269.
  Links Enzyme N6-(dihydrolipoyl)lysine + (S)-2-Methylbutanoyl-CoA and [Dihydrolipoyllysine-residue (2-methylpropanoyl)transferase] S-(2-methylbutanoyl)dihydrolipoyllysine. (S)-2-Methylbutanoyl-CoA + Enzyme N6-(dihydrolipoyl)lysine <=> CoA + [Dihydrolipoyllysine-residue (2-methylpropanoyl)transferase] S-(2-methylbutanoyl)dihydrolipoyllysine (R03174, EC 2.3.1.168). Catalysed by 2-oxoisovalerate dehydrogenase E2 component (dihydrolipoyl transacylase): Franean1_1595, Franean1_7269.
  Links Enzyme N6-(dihydrolipoyl)lysine + 3-Methylbutanoyl-CoA and [Dihydrolipoyllysine-residue (2-methylpropanoyl)transferase] S-(3-methylbutanoyl)dihydrolipoyllysine. 3-Methylbutanoyl-CoA + Enzyme N6-(dihydrolipoyl)lysine <=> CoA + [Dihydrolipoyllysine-residue (2-methylpropanoyl)transferase] S-(3-methylbutanoyl)dihydrolipoyllysine (R04097, EC 2.3.1.168). Catalysed by 2-oxoisovalerate dehydrogenase E2 component (dihydrolipoyl transacylase): Franean1_1595, Franean1_7269.
  2-Oxoglutarate + Thiamin diphosphate => 3-Carboxy-1-hydroxypropyl-ThPP. 2-Oxoglutarate + Thiamin diphosphate <=> 3-Carboxy-1-hydroxypropyl-ThPP + CO2 (R00621, EC 1.2.4.2). Catalysed by multifunctional 2-oxoglutarate metabolism enzyme: Franean1_0984.
  3-Carboxy-1-hydroxypropyl-ThPP + Enzyme N6-(lipoyl)lysine <=> [Dihydrolipoyllysine-residue succinyltransferase] S-succinyldihydrolipoyllysine + Thiamin diphosphate (R03316, EC 1.2.4.2). Catalysed by multifunctional 2-oxoglutarate metabolism enzyme: Franean1_0984.
  Links Thiamin diphosphate + 3-Methyl-2-oxobutanoic acid and 2-Methyl-1-hydroxypropyl-ThPP. 3-Methyl-2-oxobutanoic acid + Thiamin diphosphate <=> 2-Methyl-1-hydroxypropyl-ThPP + CO2 (R07599, EC 1.2.4.4). Catalysed by 2-oxoisovalerate dehydrogenase E1 component subunit alpha: Franean1_1597, Franean1_2499, Franean1_7267; 2-oxoisovalerate dehydrogenase E1 component subunit beta: Franean1_1596, Franean1_7268.
  Links 2-Methyl-1-hydroxypropyl-ThPP + Enzyme N6-(lipoyl)lysine and Thiamin diphosphate + [Dihydrolipoyllysine-residue (2-methylpropanoyl)transferase] S-(2-methylpropanoyl)dihydrolipoyllysine. 2-Methyl-1-hydroxypropyl-ThPP + Enzyme N6-(lipoyl)lysine <=> [Dihydrolipoyllysine-residue (2-methylpropanoyl)transferase] S-(2-methylpropanoyl)dihydrolipoyllysine + Thiamin diphosphate (R07600, EC 1.2.4.4). Catalysed by 2-oxoisovalerate dehydrogenase E1 component subunit alpha: Franean1_1597, Franean1_2499, Franean1_7267; 2-oxoisovalerate dehydrogenase E1 component subunit beta: Franean1_1596, Franean1_7268.
  Links Thiamin diphosphate + 4-Methyl-2-oxopentanoate and 3-Methyl-1-hydroxybutyl-ThPP. 4-Methyl-2-oxopentanoate + Thiamin diphosphate <=> 3-Methyl-1-hydroxybutyl-ThPP + CO2 (R07601, EC 1.2.4.4). Catalysed by 2-oxoisovalerate dehydrogenase E1 component subunit alpha: Franean1_1597, Franean1_2499, Franean1_7267; 2-oxoisovalerate dehydrogenase E1 component subunit beta: Franean1_1596, Franean1_7268.
  Links 3-Methyl-1-hydroxybutyl-ThPP + Enzyme N6-(lipoyl)lysine and Thiamin diphosphate + [Dihydrolipoyllysine-residue (2-methylpropanoyl)transferase] S-(3-methylbutanoyl)dihydrolipoyllysine. 3-Methyl-1-hydroxybutyl-ThPP + Enzyme N6-(lipoyl)lysine <=> [Dihydrolipoyllysine-residue (2-methylpropanoyl)transferase] S-(3-methylbutanoyl)dihydrolipoyllysine + Thiamin diphosphate (R07602, EC 1.2.4.4). Catalysed by 2-oxoisovalerate dehydrogenase E1 component subunit alpha: Franean1_1597, Franean1_2499, Franean1_7267; 2-oxoisovalerate dehydrogenase E1 component subunit beta: Franean1_1596, Franean1_7268.
  Links Thiamin diphosphate + (S)-3-Methyl-2-oxopentanoic acid and 2-Methyl-1-hydroxybutyl-ThPP. (S)-3-Methyl-2-oxopentanoic acid + Thiamin diphosphate <=> 2-Methyl-1-hydroxybutyl-ThPP + CO2 (R07603, EC 1.2.4.4). Catalysed by 2-oxoisovalerate dehydrogenase E1 component subunit alpha: Franean1_1597, Franean1_2499, Franean1_7267; 2-oxoisovalerate dehydrogenase E1 component subunit beta: Franean1_1596, Franean1_7268.
  Links 2-Methyl-1-hydroxybutyl-ThPP + Enzyme N6-(lipoyl)lysine and Thiamin diphosphate + [Dihydrolipoyllysine-residue (2-methylpropanoyl)transferase] S-(2-methylbutanoyl)dihydrolipoyllysine. 2-Methyl-1-hydroxybutyl-ThPP + Enzyme N6-(lipoyl)lysine <=> [Dihydrolipoyllysine-residue (2-methylpropanoyl)transferase] S-(2-methylbutanoyl)dihydrolipoyllysine + Thiamin diphosphate (R07604, EC 1.2.4.4). Catalysed by 2-oxoisovalerate dehydrogenase E1 component subunit alpha: Franean1_1597, Franean1_2499, Franean1_7267; 2-oxoisovalerate dehydrogenase E1 component subunit beta: Franean1_1596, Franean1_7268.
  [Dihydrolipoyllysine-residue succinyltransferase] S-succinyldihydrolipoyllysine => Succinyl-CoA + Enzyme N6-(dihydrolipoyl)lysine. Succinyl-CoA + Enzyme N6-(dihydrolipoyl)lysine <=> CoA + [Dihydrolipoyllysine-residue succinyltransferase] S-succinyldihydrolipoyllysine (R02570, EC 2.3.1.61). Catalysed by multifunctional 2-oxoglutarate metabolism enzyme: Franean1_0984.

Compounds on the reference map, across all species:
CO2; Ammonia; Pyruvate; Acetyl-CoA; 2-Oxoglutarate; Glycine; Thiamin diphosphate; Succinyl-CoA; Tetrahydrofolate; 3-Methyl-2-oxobutanoic acid; 5,10-Methylenetetrahydrofolate; 4-Methyl-2-oxopentanoate; 2-Oxoadipate; Glutaryl-CoA; 2-Methylpropanoyl-CoA; (S)-3-Methyl-2-oxopentanoic acid; [Protein]-S8-aminomethyldihydrolipoyllysine; Octanoyl-CoA; Lipoylprotein; Dihydrolipoate; 3-Methylbutanoyl-CoA; Dihydrolipoylprotein; 2-(alpha-Hydroxyethyl)thiamine diphosphate; 3-Carboxy-1-hydroxypropyl-ThPP; Octanoyl-[acp]; [Dihydrolipoyllysine-residue succinyltransferase] S-glutaryldihydrolipoyllysine; Octanoic acid; Enzyme N6-(lipoyl)lysine; Enzyme N6-(dihydrolipoyl)lysine; 3-Methyl-1-hydroxybutyl-ThPP; [Dihydrolipoyllysine-residue (2-methylpropanoyl)transferase] S-(3-methylbutanoyl)dihydrolipoyllysine; 2-Methyl-1-hydroxypropyl-ThPP; [Dihydrolipoyllysine-residue (2-methylpropanoyl)transferase] S-(2-methylpropanoyl)dihydrolipoyllysine; 2-Methyl-1-hydroxybutyl-ThPP; [Dihydrolipoyllysine-residue (2-methylpropanoyl)transferase] S-(2-methylbutanoyl)dihydrolipoyllysine; (S)-2-Methylbutanoyl-CoA; Lipoyl-AMP; (R)-Lipoate; [Dihydrolipoyllysine-residue succinyltransferase] S-succinyldihydrolipoyllysine; [Dihydrolipoyllysine-residue acetyltransferase] S-acetyldihydrolipoyllysine; [Glycine cleavage system H]-N6-octanoyl-L-lysine; [Lipoyl-carrier protein E2]-N6-octanoyl-L-lysine; Dihydrolipoyl-AMP; 4-Carboxy-1-hydroxybutyryl-ThPP

Modules complete in this genome:
  Glycine cleavage system (M00621)
  Pyruvate oxidation, pyruvate => acetyl-CoA (M00307)
  Lipoic acid biosynthesis, plants and bacteria, octanoyl-ACP => dihydrolipoyl-E2/H (M00881)

Related pathways:
  Citrate cycle (TCA cycle); Fatty acid biosynthesis; Glycine, serine and threonine metabolism; Valine, leucine and isoleucine degradation; Lysine degradation; Pyruvate metabolism
